Pathway: Sesquiterpenoid and triterpenoid biosynthesis - Melampsora larici-populina
KEGG pathway mlr00909
Organism: Melampsora larici-populina (Eukaryotes > Fungi > Basidiomycetes > Pucciniomycetes)
Projected from a reference pathway through KEGG orthologs, so not all of it need apply to this organism.
Class: Metabolism > Metabolism of terpenoids and polyketides

Sesquiterpenoids (C15 terpenoids) are a group of terpenoids consisting of three isoprene units. They are derive from farnesyl diphosphate (FPP) and can be cyclized to produce various skeletal structures. Sesquiterpenoid biosynthesis begins with the loss of diphosphate from FPP under the action of sesquiterpene synthesis enzymes, generating an allylic cation that is highly susceptible to intramolecular attacks. Cyclization of the farnesyl cation may take place onto either of the remaining double bonds with the result that 6-, 10-, or 11-membered rings may be formed. Many sesquiterpenoids have been isolated from plants, fungi, marine organisms, and Streptomyces species. This map shows a few examples of acyclic and cyclic sesquiterpenoids.

Reactions
  trans,trans-Farnesyl diphosphate => Presqualene diphosphate. 2 trans,trans-Farnesyl diphosphate <=> Diphosphate + Presqualene diphosphate (R00702, EC 2.5.1.21). Catalysed by farnesyl-diphosphate farnesyltransferase: MELLADRAFT_50370.
  Presqualene diphosphate => Squalene. Presqualene diphosphate + NADPH + H+ <=> Diphosphate + Squalene + NADP+ (R02872, EC 2.5.1.21). Catalysed by farnesyl-diphosphate farnesyltransferase: MELLADRAFT_50370.
  Squalene => (S)-2,3-Epoxysqualene. Squalene + Oxygen + [Reduced NADPH---hemoprotein reductase] <=> (S)-2,3-Epoxysqualene + [Oxidized NADPH---hemoprotein reductase] + H2O (R02874, EC 1.14.14.17). Catalysed by squalene monooxygenase: MELLADRAFT_47732.

Compounds on the reference map, across all species
trans,trans-Farnesyl diphosphate; Squalene; (S)-2,3-Epoxysqualene; (2E,6E)-Farnesol; Pentalenene; Trichodiene; Aristolochene; (2Z,6E)-Farnesol; Presqualene diphosphate; 2-trans,6-trans-Farnesal; PR-toxin; Nivalenol; Tetrahymanol; Diplopterol; Diploptene; delta-Cadinene; Gossypol; alpha-Amyrin; beta-Amyrin; Lupeol; Taraxerol; Costunolide; Capsidiol; beta-Caryophyllene; alpha-Farnesene; beta-Farnesene; Germacrene B; Humulene; Longifolene; Nerolidol; beta-Selinene; Solavetivone; Vetispiradiene; Amorpha-4,11-diene; (+)-Germacrene A; (-)-Germacrene D; (1E,4S,5E,7R)-Germacra-1(10),5-dien-11-ol; (+)-epi-Isozizaene; Geosmin; (S)-beta-Bisabolene; gamma-Bisabolene; gamma-Humulene; (+)-Valencene; (5S)-Albaflavenol; Albaflavenone; (5R)-Albaflavenol; 8-epi-Cedrol; Germacra-1(10),4,11(13)-trien-12-ol; Germacrene A acid; 5-Epiaristolochene; Solavetivol; 24-Hydroxy-beta-amyrin; (+)-alpha-Santalene; (+)-alpha-Barbatene; (+)-delta-Selinene; (3R,6E)-Nerolidol; Germacrene C; (E)-gamma-Bisabolene; (E)-alpha-Bisabolene; (S)-beta-Macrocarpene; cis-Muurola-3,5-diene; Patchoulol; Isomultiflorenol; Cucurbitadienol; Protostadienol; Arabidiol; Dammarenediol-II; Thalianol; Germanicol; Dammara-20,24-diene; Camelliol C; Lupan-3beta,20-diol; (+)-beta-Chamigrene; Parkeol; Pentalen-13-al; (+)-beta-Caryophyllene; (+)-Caryolan-1-ol; 7-epi-alpha-Selinene; 5-epi-alpha-Selinene; Avermitilol; Achilleol B; alpha-seco-Amyrin; Marneral; beta-seco-Amyrin; Tirucalla-7,24-dien-3beta-ol; Baruol; (E)-2-epi-beta-Caryophyllene; (+)-epi-alpha-Bisabolol; (+)-Thujopsene

Related pathways
  Steroid biosynthesis; Terpenoid backbone biosynthesis
